Vesicle trafficking > ER export trafficking > Coat protein II (COPII) coatomer machinery
Populus trichocarpa, MapMan bin assignment (PLAZA 5.0)

Identifier: 22.1.1
Parent bin: Vesicle trafficking > ER export trafficking
Child terms with annotated genes: Vesicle trafficking > ER export trafficking > Coat protein II (COPII) coatomer machinery > coat protein complex (15); Vesicle trafficking > ER export trafficking > Coat protein II (COPII) coatomer machinery > coat protein recruiting (10)

Vesicle trafficking > ER export trafficking > Coat protein II (COPII) coatomer machinery > coat protein complex (15):
- LOC7498040 (protein transport protein sec23-1)
- LOC7467355 (protein transport protein SEC31 homolog B)
- LOC18108006 (protein transport protein SEC23)
- LOC7459086 (protein transport protein SEC13 homolog B)
- LOC18110981 (protein transport protein Sec24-like At4g32640)
- LOC7480058 (protein transport protein SEC31 homolog B)
- LOC7492035 (protein transport protein SEC23)
- LOC18096542 (protein transport protein SEC23)
- LOC7463384 (protein transport protein SEC23)
- LOC7469799 (protein transport protein Sec24-like At3g07100)
- LOC18098930 (protein transport protein Sec24-like At4g32640)
- LOC7467524 (protein transport protein sec23-1)
- LOC7474864 (protein transport protein SEC13 homolog B)
- LOC7458609 (protein transport protein Sec24-like At3g07100)
- Potri.008G141300

Vesicle trafficking > ER export trafficking > Coat protein II (COPII) coatomer machinery > coat protein recruiting (10):
LOC18094624, LOC18098603, LOC18098604, LOC7471626, LOC7475526, LOC7478907, LOC7481702, LOC7482266, LOC7482885, LOC7485916
